Pathway: Other glycan degradation - Paenibacillus baekrokdamisoli
KEGG pathway pbk00511
Organism: Paenibacillus baekrokdamisoli (Prokaryotes > Bacteria > Bacilli > Paenibacillus)
The steps and any description are KEGG's general ones. This genome's genes are matched to them by orthology.
Class: Metabolism > Glycan biosynthesis and metabolism

[Genes]
lacZ (Back11_51260): beta-galactosidase [K01190; EC 3.2.1.23]
Back11_54510: beta-glucuronidase [K01190; EC 3.2.1.23]
Back11_57910: hypothetical protein [K01190; EC 3.2.1.23]
Back11_37560: beta-galactosidase [K12111; EC 3.2.1.23]
Back11_30530: N-acetyl-beta-D-glucosaminidase [K12373; EC 3.2.1.52]
Back11_62980: hypothetical protein [K12373; EC 3.2.1.52]
Back11_02290: alpha-mannosidase [K01191; EC 3.2.1.24]
Back11_05060: alpha-mannosidase [K01191; EC 3.2.1.24]
Back11_17540: putative glycosyl hydrolase [K01191; EC 3.2.1.24]
Back11_32890: alpha-mannosidase [K01191; EC 3.2.1.24]
Back11_34600: hypothetical protein [K01191; EC 3.2.1.24]
Back11_50120: alpha-mannosidase [K01191; EC 3.2.1.24]
Back11_51160: alpha-mannosidase [K01191; EC 3.2.1.24]
Back11_36580: hypothetical protein [K01192; EC 3.2.1.25]
Back11_44030: hypothetical protein [K01192; EC 3.2.1.25]
Back11_02230: alpha-L-fucosidase [K01206; EC 3.2.1.51]
Back11_33310: glycosyl hydrolase [K01206; EC 3.2.1.51]
Back11_33320: alpha-L-fucosidase [K01206; EC 3.2.1.51]
Back11_37700: hypothetical protein [K01206; EC 3.2.1.51]
fuc1 (Back11_51270): alpha-L-fucosidase [K01206; EC 3.2.1.51]
Back11_33440: hypothetical protein [K15923; EC 3.2.1.51]
Back11_20240: glycosyl hydrolase [K01201; EC 3.2.1.45]
Back11_28580: glucosylceramidase [K01201; EC 3.2.1.45]
